Phytohormone action > gibberellin > biosynthesis > ent-kaurenoic acid oxidase
Vanilla planifolia, MapMan bin assignment (PLAZA 5.0)

Identifier: 11.6.1.4
Parent bin: Phytohormone action > gibberellin > biosynthesis

Genes assigned to this bin (2):
- HPP92_007630
- HPP92_007661
